Proline biosynthesis V (from arginine)

Organism: Humulus lupulus var. lupulus
Source: Plant Reactome R-HLP-1119318; GO: L-proline biosynthetic process (GO:0055129)

Inferred computationally, by protein orthology, from the curated rice pathway; names of forms and residue numbers follow that pathway's proteins.

Part of: Amino acid biosynthesis

Steps, following the curated links (steps without a link are placed after those that make their inputs):

Reaction 1: ornithine carbamoyltransferase
Equation: L-Cit + Pi => L-Orn + CAP
Takes place in: cytosol
Catalyst: Homologues of ornithine carbamoyltransferase (LOC_OS02G47590), ornithine carbamoyltransferase activity (EC 2.1.3.3)
Where:
  L-Cit = L-citrulline zwitterion
  L-Orn = L-ornithinium(1+)
  CAP = carbamoyl phosphate(2-)
  Homologues of ornithine carbamoyltransferase (LOC_OS02G47590) = any of HUMLU_pri_001955F.g16.t1, HUMLU_pri_006091F.g2.t1, HUMLU_pri_002663F.g21.t1
Follows, from another pathway: Synthesis of L-Ornithine catalyzed by acetyltransferase (in Arginine biosynthesis); Synthesis of L-Ornithine catalyzed by deacetylase (in Arginine biosynthesis); arginase (in Citrulline biosynthesis)
Leads to: step 2
Leads on, in another pathway, to: ornithine aminotransferase (L-glutamate-5-semialdehyde to L-ornithine) (in Citrulline biosynthesis)

Reaction 2: ornithine aminotransferase
Equation: L-Orn + 2OG => L-Glu5S + L-Glu
Takes place in: cytosol
Catalyst: HUMLU_pri_000041F.g87.t6, L-ornithine transaminase activity (EC 2.6.1.13)
Where:
  2OG = 2-oxoglutarate(2-)
  L-Glu5S = L-glutamic 5-semialdehyde zwitterion
  L-Glu = L-glutamate(1-)
Follows, from another pathway: arginase (in Citrulline biosynthesis); glutamate-5-semialdehyde dehydrogenase (in Citrulline biosynthesis)
Leads to: step 1
Leads on, in another pathway, to: ornithine carbamoyltransferase (L-ornithine to L-citrulline) (in Citrulline biosynthesis)

Reaction 3: pyrroline-5-carboxylate reductase
Equation: 1PYR-5COOH + NAD(P)H + H+ => L-Pro + NAD(P)+
Takes place in: cytosol
Catalyst: HUMLU_pri_001990F.g8.t2, pyrroline-5-carboxylate reductase activity (EC 1.5.1.2)
Where:
  1PYR-5COOH = (S)-1-pyrroline-5-carboxylate
  NAD(P)H = any of NADH, NADPH
  L-Pro = L-proline zwitterion
  NAD(P)+ = any of NAD+, NADP+

Genes (5): HUMLU_pri_000041F.g87.t6, HUMLU_pri_001955F.g16.t1, HUMLU_pri_001990F.g8.t2, HUMLU_pri_002663F.g21.t1, HUMLU_pri_006091F.g2.t1